One subsystem of EMBL GEMs Paenarthrobacter aurescens TC1, a genome-scale metabolic model of Paenarthrobacter aurescens TC1: 23 reactions and 39 genes.
The model file names no subsystems; reactions are grouped by the subsystem or pathway that their identifiers have in BiGG, VMH, KEGG or MetaCyc, so a group may be only a fragment of its pathway.

reaction | equation | compartment | EC | gene rule | PMID
Alcohol dehydrogenase (ethanol, NADP) | Ethanol + NADP+ ⇌ Acetaldehyde + H+ + NADPH | cytosol | 1.1.1.1, 1.1.1.184, 1.1.1.2 | WP_011774559.1 or WP_011774729.1 | -
Enolase | D-Glycerate 2-phosphate ⇌ H2O + Phosphoenolpyruvate | cytosol | 4.2.1.11 | WP_011773994.1 | -
Pyruvate kinase | ADP + H+ + Phosphoenolpyruvate → ATP + Pyruvate | cytosol | 2.7.1.40 | WP_011774539.1 or WP_011775017.1 | -
Pyruvate dehydrogenase | CoA + NAD+ + Pyruvate → Acetyl-CoA + CO2 + NADH | cytosol | 2.3.1.12 | WP_011776493.1 and WP_043806034.1 and WP_095210761.1 | -
Phosphoenolpyruvate synthase | ATP + H2O + Pyruvate → AMP + 2 H+ + Phosphoenolpyruvate + Phosphate | cytosol | 2.7.9.2 | WP_011774587.1 or WP_011776696.1 or WP_043805712.1 | -
Glucose 6 phosphate isomerase | Beta D glucose 6 phosphate ⇌ D-Fructose 6-phosphate | cytosol | 5.3.1.9 | WP_011774783.1 | -
Fructose 6-phosphate aldolase | D-Fructose 6-phosphate ⇌ Dihydroxyacetone + Glyceraldehyde 3-phosphate | cytosol | 4.1.2 | - | -
Fructose-bisphosphate aldolase | D-Fructose 1,6-bisphosphate ⇌ Dihydroxyacetone phosphate + Glyceraldehyde 3-phosphate | cytosol | 4.1.2.13 | WP_011773311.1 or WP_043805944.1 | -
Triose-phosphate isomerase | Dihydroxyacetone phosphate ⇌ Glyceraldehyde 3-phosphate | cytosol | 5.3.1.1 | WP_011774778.1 or WP_043805858.1 | -
Glyceraldehyde-3-phosphate dehydrogenase | Glyceraldehyde 3-phosphate + NAD+ + Phosphate ⇌ 3-Phospho-D-glyceroyl phosphate + H+ + NADH | cytosol | 1.2.1.59 | WP_011774776.1 or WP_011775083.1 | -
Phosphoglycerate kinase | 3-Phospho-D-glycerate + ATP ⇌ 3-Phospho-D-glyceroyl phosphate + ADP | cytosol | 2.7.2.3 | WP_011774777.1 or WP_043805858.1 | -
Phosphofructokinase | ATP + D-Fructose 6-phosphate → ADP + D-Fructose 1,6-bisphosphate + H+ | cytosol | 2.7.1.11 | WP_011774187.1 or (WP_011774187.1 and WP_011775619.1) | -
Fructose-bisphosphatase | D-Fructose 1,6-bisphosphate + H2O → D-Fructose 6-phosphate + Phosphate | cytosol | 3.1.3.11 | WP_011775305.1 or WP_014922391.1 or WP_043469929.1 | -
Glucose-6-phosphate isomerase | D-Glucose 6-phosphate ⇌ D-Fructose 6-phosphate | cytosol | 5.3.1.9 | WP_011774783.1 | -
Glycine-cleavage complex | NAD+ + Dihydrolipolprotein → H+ + NADH + Lipoylprotein | cytosol | 1.8.1.4 | WP_011773567.1 and WP_011774125.1 | -
Hexokinase (D-glucose:ATP) | ATP + D-Glucose → ADP + D-Glucose 6-phosphate + H+ | cytosol | 2.7.1.2 | WP_011773570.1 or WP_011774395.1 or WP_011774578.1 | -
PEPCK re | GTP + Oxaloacetate → CO2 + GDP + Phosphoenolpyruvate | cytosol | 4.1.1.32 | WP_011773577.1 | -
Phosphoglycerate mutase | D-Glycerate 2-phosphate ⇌ 3-Phospho-D-glycerate | cytosol | 5.4.2.12 | WP_011774635.1 or WP_014920873.1 or WP_043469799.1 or WP_083773619.1 | -
1,4-alpha-glucan branching enzyme (glycogen -> bglycogen) | Glycogen → Branching glycogen | cytosol | 2.4.1.18 | WP_011773651.1 | -
Glycogen debranching enzyme (bglycogen -> glycogen) | Branching glycogen → Glycogen | cytosol | 2.4.1.18 | WP_011775546.1 | -
Glycogen phosphorylase | Glycogen + Phosphate → D-Glucose 1-phosphate | cytosol | - | WP_011773648.1 or WP_011773651.1 | -
Glucose-1-phosphate adenylyltransferase | ATP + D-Glucose 1-phosphate + H+ → ADPglucose + Diphosphate | cytosol | 2.7.7.27 | WP_043470266.1 or WP_043807271.1 | -
Glycogen synthase (ADPGlc) | ADPglucose → ADP + Glycogen + H+ | cytosol | 2.4.1.21 | - | -

Genes: WP_011774559.1, WP_011774729.1, WP_011773994.1, WP_011773311.1, WP_043805944.1, WP_011775305.1, WP_014922391.1, WP_043469929.1, WP_011774783.1, WP_011774776.1, WP_011775083.1, WP_011773567.1, WP_011774125.1, WP_011773651.1, WP_011773648.1, WP_011775546.1, WP_043470266.1, WP_043807271.1, WP_011773570.1, WP_011774395.1, WP_011774578.1, WP_011776493.1, WP_043806034.1, WP_095210761.1, WP_011773577.1, WP_011774187.1, WP_011775619.1, WP_011774777.1, WP_043805858.1, WP_011774635.1, WP_014920873.1, WP_043469799.1, WP_083773619.1, WP_011774587.1, WP_011776696.1, WP_043805712.1, WP_011774539.1, WP_011775017.1, WP_011774778.1

Subsystem: Glycolysis / Gluconeogenesis